# Alanine, aspartate and glutamate metabolism - Brachyistius frenatus (kelp perch)
KEGG pathway bfre00250
Organism: Brachyistius frenatus (kelp perch) (Eukaryotes > Animals > Fishes > other Teleostei)
Projected from a reference pathway through KEGG orthologs, so not all of it need apply to this organism.
Class: Metabolism > Amino acid metabolism

## GABA (gamma-Aminobutyrate) shunt (module M00027, complete in this genome)
1) L-Glutamate => 4-Aminobutanoate. L-Glutamate <=> 4-Aminobutanoate + CO2 (R00261, EC 4.1.1.15). Catalysed by glutamate decarboxylase: gad3 (138635525).
2) 4-Aminobutanoate <=> Succinate semialdehyde. 4-Aminobutanoate + 2-Oxoglutarate <=> Succinate semialdehyde + L-Glutamate (R01648, EC 2.6.1.19). Catalysed by 4-aminobutyrate aminotransferase / (S)-3-amino-2-methylpropionate transaminase: abat (138627657).
3) Succinate semialdehyde => Succinate. Succinate semialdehyde + NAD+ + H2O <=> Succinate + NADH + H+ (R00713, EC 1.2.1.24). Catalysed by succinate-semialdehyde dehydrogenase: aldh5a1 (138636508).

## Further reactions
L-Glutamate <=> Ammonia + 2-Oxoglutarate. L-Glutamate + NAD+ + H2O <=> 2-Oxoglutarate + Ammonia + NADH + H+ (R00243, EC 1.4.1.3). Catalysed by glutamate dehydrogenase (NAD(P)+): glud1b (138629383), glud1a (138636009).
L-Glutamate <=> Ammonia + 2-Oxoglutarate. L-Glutamate + NADP+ + H2O <=> 2-Oxoglutarate + Ammonia + NADPH + H+ (R00248, EC 1.4.1.3). Catalysed by glutamate dehydrogenase (NAD(P)+): glud1b, glud1a.
L-Glutamine => Ammonia + L-Glutamate. L-Glutamine + H2O <=> L-Glutamate + Ammonia (R00256, EC 3.5.1.2, 6.3.5.5). Catalysed by glutaminase: gls2b (138616612), glsb (138621041), glsa (138634923), 138635456; carbamoyl-phosphate synthase / aspartate carbamoyltransferase / dihydroorotase: cad (138636671).
Ammonia => Carbamoyl phosphate. 2 ATP + Ammonia + CO2 + H2O <=> 2 ADP + Orthophosphate + Carbamoyl phosphate (R00149, EC 6.3.4.16). Catalysed by carbamoyl-phosphate synthase (ammonia): cps1 (138620898).
L-Glutamine => Carbamoyl phosphate. 2 ATP + L-Glutamine + HCO3- + H2O <=> 2 ADP + Orthophosphate + L-Glutamate + Carbamoyl phosphate (R00575, EC 6.3.5.5). Catalysed by carbamoyl-phosphate synthase / aspartate carbamoyltransferase / dihydroorotase: cad.
2-Oxoglutaramate => 2-Oxoglutarate. 2-Oxoglutaramate + H2O <=> 2-Oxoglutarate + Ammonia (R00269, EC 3.5.1.3). Catalysed by omega-amidase: nit2 (138624157).
L-Glutamine => D-Glucosamine 6-phosphate. L-Glutamine + D-Fructose 6-phosphate <=> L-Glutamate + D-Glucosamine 6-phosphate (R00768, EC 2.6.1.16). Catalysed by glutamine---fructose-6-phosphate transaminase (isomerizing): 138621639, gfpt2 (138633647).
L-Glutamine => 5-Phosphoribosylamine. 5-Phosphoribosylamine + Diphosphate + L-Glutamate <=> L-Glutamine + 5-Phospho-alpha-D-ribose 1-diphosphate + H2O (R01072, EC 2.4.2.14). Catalysed by amidophosphoribosyltransferase: ppat (138621288).
(S)-1-Pyrroline-5-carboxylate <=> L-Glutamate. (S)-1-Pyrroline-5-carboxylate + NAD+ + 2 H2O <=> L-Glutamate + NADH + H+ (R00707, EC 1.2.1.88). Catalysed by 1-pyrroline-5-carboxylate dehydrogenase: aldh4a1 (138630044).
(S)-1-Pyrroline-5-carboxylate <=> L-Glutamate. (S)-1-Pyrroline-5-carboxylate + NADP+ + 2 H2O <=> L-Glutamate + NADPH + H+ (R00708, EC 1.2.1.88). Catalysed by 1-pyrroline-5-carboxylate dehydrogenase: aldh4a1.
Citrate => beta-Citryl-L-glutamate. ATP + Citrate + L-Glutamate <=> ADP + Orthophosphate + beta-Citryl-L-glutamate (R10677, EC 6.3.1.17). Catalysed by beta-citrylglutamate/N-acetylaspartylglutamate synthase: rimkla (138615433).
L-Alanine => Pyruvate. L-Alanine + Glyoxylate <=> Pyruvate + Glycine (R00369, EC 2.6.1.44). Catalysed by alanine-glyoxylate transaminase / (R)-3-amino-2-methylpropionate-pyruvate transaminase: 138628019; alanine-glyoxylate transaminase / serine-glyoxylate transaminase / serine-pyruvate transaminase: agxtb (138614255), agxta (138624100).
2-Oxosuccinamate => Oxaloacetate. 2-Oxosuccinamate + H2O <=> Oxaloacetate + Ammonia (R00348, EC 3.5.1.3). Catalysed by omega-amidase: nit2.
L-Aspartate <=> Oxaloacetate. L-Aspartate + 2-Oxoglutarate <=> Oxaloacetate + L-Glutamate (R00355, EC 2.6.1.1). Catalysed by aspartate aminotransferase, cytoplasmic: 138615709, got1 (138617543), got1l1 (138621512); aspartate aminotransferase, mitochondrial: 138618080.
L-Aspartate => Oxaloacetate. L-Aspartate + H2O + Oxygen <=> Oxaloacetate + Ammonia + Hydrogen peroxide (R00357, EC 1.4.3.2). Catalysed by L-amino-acid oxidase: il4i1 (138632471), 138636548.
D-Aspartate => Oxaloacetate. D-Aspartate + H2O + Oxygen <=> Oxaloacetate + Ammonia + Hydrogen peroxide (R00359, EC 1.4.3.1). Catalysed by D-aspartate oxidase: ddo (138628582).
L-Asparagine => L-Aspartate. L-Asparagine + H2O <=> L-Aspartate + Ammonia (R00485, EC 3.5.1.1). Catalysed by L-asparaginase / beta-aspartyl-peptidase: asrgl1 (138615949), 138629944.
L-Aspartate => N-Acetyl-L-aspartate. Acetyl-CoA + L-Aspartate <=> CoA + N-Acetyl-L-aspartate (R00487, EC 2.3.1.17). Catalysed by aspartate N-acetyltransferase: 138614413, aspnat (138633027).
N-Acetyl-L-aspartate => L-Aspartate. N-Acetyl-L-aspartate + H2O <=> Acetate + L-Aspartate (R00488, EC 3.5.1.15). Catalysed by aspartoacylase: aspa (138622121).
L-Aspartate <=> L-Asparagine. ATP + L-Aspartate + L-Glutamine + H2O <=> AMP + Diphosphate + L-Asparagine + L-Glutamate (R00578, EC 6.3.5.4). Catalysed by asparagine synthase (glutamine-hydrolysing): asns (138633123).
L-Aspartate => N6-(1,2-Dicarboxyethyl)-AMP. GTP + IMP + L-Aspartate <=> GDP + Orthophosphate + N6-(1,2-Dicarboxyethyl)-AMP (R01135, EC 6.3.4.4). Catalysed by adenylosuccinate synthase: 138617725, adss2l (138622096), adss1 (138632849).
N6-(1,2-Dicarboxyethyl)-AMP => Fumarate. N6-(1,2-Dicarboxyethyl)-AMP <=> Fumarate + AMP (R01083, EC 4.3.2.2). Catalysed by adenylosuccinate lyase: adsl (138622538).
L-Aspartate => N-Carbamoyl-L-aspartate. Carbamoyl phosphate + L-Aspartate <=> Orthophosphate + N-Carbamoyl-L-aspartate (R01397, EC 2.1.3.2). Catalysed by carbamoyl-phosphate synthase / aspartate carbamoyltransferase / dihydroorotase: cad.
L-Aspartate => N-(L-Arginino)succinate. ATP + L-Citrulline + L-Aspartate <=> AMP + Diphosphate + N-(L-Arginino)succinate (R01954, EC 6.3.4.5). Catalysed by argininosuccinate synthase: ass1 (138630754).
N-(L-Arginino)succinate => Fumarate. N-(L-Arginino)succinate <=> Fumarate + L-Arginine (R01086, EC 4.3.2.1). Catalysed by argininosuccinate lyase: asl (138633189).
N-Acetyl-L-aspartate => N-Acetylaspartylglutamate. ATP + N-Acetyl-L-aspartate + L-Glutamate <=> ADP + Orthophosphate + N-Acetylaspartylglutamate (R10678, EC 6.3.2.41). Catalysed by beta-citrylglutamate/N-acetylaspartylglutamate synthase: rimkla.

## Modules complete in this genome
GABA (gamma-Aminobutyrate) shunt (M00027)
